Glycerophospholipid metabolism in Clostridium chauvoei JF4335

Class: Membrane lipid metabolism. Proteins placed by automatic annotation (unreviewed entries).

Member: glycerol-3-phosphate dehydrogenase [NAD(P)(+)] (EC 1.1.1.94); glycerol-3-phosphate dehydrogenase (NAD(+)) (EC 1.1.1.8). Genes: gpsA (CCH01_11750, A0A1U6J9T5)
  sn-glycerol 3-phosphate + NAD(+) = dihydroxyacetone phosphate + NADH + H(+) [RHEA:11092]
  sn-glycerol 3-phosphate + NADP(+) = dihydroxyacetone phosphate + NADPH + H(+) [RHEA:11096]
